# Aminoacyl-tRNA biosynthesis - Mycolicibacterium monacense
KEGG pathway mmon00970
Organism: Mycolicibacterium monacense (Prokaryotes > Bacteria > Actinomycetota > Mycolicibacterium)
Genes are placed on KEGG's reference pathway by orthology. The organism may not use every step.
Class: Genetic Information Processing > Translation

Reactions:
- L-Asparaginyl-tRNA(Asn) => L-Aspartyl-tRNA(Asn). L-Asparaginyl-tRNA(Asn) + L-Glutamate + Orthophosphate + ADP <=> L-Aspartyl-tRNA(Asn) + L-Glutamine + ATP + H2O (R04212, EC 6.3.5.6). Catalysed by aspartyl-tRNA(Asn)/glutamyl-tRNA(Gln) amidotransferase subunit A: gatA (EWR22_09595); aspartyl-tRNA(Asn)/glutamyl-tRNA(Gln) amidotransferase subunit B: gatB (EWR22_09610); aspartyl-tRNA(Asn)/glutamyl-tRNA(Gln) amidotransferase subunit C: gatC (EWR22_09590).
- Glutaminyl-tRNA => L-Glutamyl-tRNA(Gln). Glutaminyl-tRNA + L-Glutamate + Orthophosphate + ADP <=> L-Glutamyl-tRNA(Gln) + L-Glutamine + ATP + H2O (R03905, EC 6.3.5.7). Catalysed by aspartyl-tRNA(Asn)/glutamyl-tRNA(Gln) amidotransferase subunit A: gatA; aspartyl-tRNA(Asn)/glutamyl-tRNA(Gln) amidotransferase subunit B: gatB; aspartyl-tRNA(Asn)/glutamyl-tRNA(Gln) amidotransferase subunit C: gatC.
- L-Glutamate => L-Glutamyl-tRNA(Glu). tRNA(Glu) + L-Glutamate + ATP <=> L-Glutamyl-tRNA(Glu) + Diphosphate + AMP (R05578, EC 6.1.1.17). Catalysed by glutamyl-tRNA synthetase: EWR22_09735, EWR22_26675.

Other genes on the map:
- EWR22_00050: tRNA-Ala [K14218]
- EWR22_08780: tRNA-Ala [K14218]
- EWR22_23170: tRNA-Ala [K14218]
- EWR22_18685: tRNA-Arg [K14219]
- EWR22_19970: tRNA-Arg [K14219]
- EWR22_23655: tRNA-Arg [K14219]
- EWR22_26885: tRNA-Arg [K14219]
- EWR22_17795: tRNA-Asn [K14220]
- EWR22_24415: tRNA-Asp [K14221]
- EWR22_11340: tRNA-Cys [K14222]
- EWR22_15800: tRNA-Cys [K14222]
- EWR22_09740: tRNA-Gln [K14223]
- EWR22_22925: tRNA-Gln [K14223]
- EWR22_09745: tRNA-Glu [K14224]
- EWR22_24420: tRNA-Glu [K14224]
- EWR22_02310: tRNA-Gly [K14225]
- EWR22_11345: tRNA-Gly [K14225]
- EWR22_18475: tRNA-Gly [K14225]
- EWR22_18785: tRNA-His [K14226]
- EWR22_00045: tRNA-Ile [K14227]
- EWR22_00185: tRNA-Leu [K14228]
- EWR22_15915: tRNA-Leu [K14228]
- EWR22_16705: tRNA-Leu [K14228]
- EWR22_19645: tRNA-Leu [K14228]
- EWR22_22775: tRNA-Leu [K14228]
- EWR22_18795: tRNA-Lys [K14229]
- EWR22_24425: tRNA-Lys [K14229]
- EWR22_04950: tRNA-Met [K14230]
- EWR22_07505: tRNA-Met [K14230]
- EWR22_17720: tRNA-Met [K14230]
- EWR22_24410: tRNA-Phe [K14231]
- EWR22_15395: tRNA-Pro [K14232]
- EWR22_18470: tRNA-Pro [K14232]
- EWR22_26090: tRNA-Pro [K14232]
- EWR22_26525: tRNA-Ser [K14233]
- EWR22_26770: tRNA-Ser [K14233]
- EWR22_26890: tRNA-Ser [K14233]
- EWR22_26920: tRNA-Ser [K14233]
- EWR22_04945: tRNA-Thr [K14234]
- EWR22_24850: tRNA-Thr [K14234]
- EWR22_25900: tRNA-Thr [K14234]
- EWR22_04975: tRNA-Trp [K14235]
- EWR22_04075: tRNA-Tyr [K14236]
- EWR22_11335: tRNA-Val [K14237]
- EWR22_11350: tRNA-Val [K14237]
- EWR22_17380: tRNA-Val [K14237]
- EWR22_28080: tRNA-Sec [K14238]
